Organism: Lathyrus sativus

Inferred computationally, by protein orthology, from the curated rice pathway; names of forms and residue numbers follow that pathway's proteins.

Steps (the source gives no order; links and order are inferred where one step's product is used by another):

Step 1. glycolate+O2 -> glyoxylate+H2O2
Reaction: glycolate → glyoxylate
Location: peroxisomal matrix
Enzyme or catalyst: gene-LATHSAT_LOCUS4336, (S)-2-hydroxy-acid oxidase activity (EC 1.1.3.15)
Leads to: step 4, step 2

Step 2. serine+glyoxylate -> glycine+hydroxypyruvate
Reaction: L-Ser + glyoxylate → hydroxypyruvate + Gly
Location: peroxisomal matrix
Enzyme or catalyst: gene-LATHSAT_LOCUS18581, L-serine:glyoxylate transaminase activity (EC 2.6.1.45)
Where:
  L-Ser = L-serine
  hydroxypyruvate = 3-hydroxypyruvic acid
  Gly = glycine
Leads to: step 3

Step 3. hydroxypyruvate+NADH -> glycerate+NAD+
Reaction: hydroxypyruvate + NADH → glycerate + NAD+
Location: peroxisomal matrix
Enzyme or catalyst: gene-LATHSAT_LOCUS26545, hydroxypyruvate reductase (NADH) activity (EC 1.1.1.29)
Where:
  glycerate = D-glyceric acid

Step 4. glyoxylate+glutamate -> glycine+alpha-ketoglutarate
Reaction: L-Glu + glyoxylate → Gly + 2OG
Location: peroxisomal matrix
Enzyme or catalyst: gene-LATHSAT_LOCUS6405, glycine:2-oxoglutarate transaminase activity (EC 2.6.1.4)
Where:
  L-Glu = L-glutamic acid
  2OG = 2-oxoglutarate(2-)

Step 5. D-ribulose-1,5-bisphosphate+O2 -> 2-phosphoglycolate+3-phosphoglycerate
Reaction: D-ribulose-1,5-bisphosphate + O2 → 2-phosphoglycolate + 3PG
Location: chloroplast
Enzyme or catalyst: RuBisCO, ribulose-bisphosphate carboxylase activity (EC 4.1.1.39)
Where:
  D-ribulose-1,5-bisphosphate = D-ribose 1,5-bisphosphate
  2-phosphoglycolate = 2-phosphoglycolic acid
  3PG = 3-phosphonato-D-glycerate(3-)
  RuBisCO = complex of rbcS, Homologues of rbcL
  rbcS = any of Homologues of rbcS, gene-LATHSAT_LOCUS17461
  Homologues of rbcS = any of gene-LATHSAT_LOCUS9562, gene-LATHSAT_LOCUS9563, gene-LATHSAT_LOCUS9564, gene-LATHSAT_LOCUS2872
  Homologues of rbcL = any of gene-LATHSAT_LOCUS26658, gene-LATHSAT_LOCUS17504, gene-LATHSAT_LOCUS1191, gene-LATHSAT_LOCUS14940, gene-LATHSAT_LOCUS2436, gene-LATHSAT_LOCUS14941, gene-LATHSAT_LOCUS2435, gene-LATHSAT_LOCUS10875, gene-LATHSAT_LOCUS2433, gene-LATHSAT_LOCUS18696, gene-LATHSAT_LOCUS7763, gene-LATHSAT_LOCUS12449, gene-LATHSAT_LOCUS5248
Leads to: step 6

Step 6. 2-phosphoglycolate+H2O -> glycolate+phosphate
Reaction: 2-phosphoglycolate + H2O → glycolate + phosphate
Location: chloroplast
Enzyme or catalyst: gene-LATHSAT_LOCUS1055, phosphoglycolate phosphatase activity (EC 3.1.3.18)
Where:
  glycolate = glycolic acid

Step 7. glycine+5,10-CH2-THF -> serine+THF
Reaction: Gly + 5,10-methylene-THF → L-Ser + THF
Location: mitochondrial matrix
Where:
  5,10-methylene-THF = (6R)-5,10-methylenetetrahydrofolate(2-)
  THF = (6S)-5,6,7,8-tetrahydrofolate(2-)
Leads to: step 8

Step 8. glycine+NAD+THF -> 5,10-ch2-THF+CO2+NH3+NADH
Reaction: Gly + NAD+ + THF → 5,10-methylene-THF + CO2 + NADH + NH3
Location: mitochondrial matrix
Enzyme or catalyst: GDC, glycine dehydrogenase (decarboxylating) activity (EC 1.4.4.2)
Where:
  GDC = complex of GDC-H, gene-LATHSAT_LOCUS17212, Homologues of GDC-P, gene-LATHSAT_LOCUS17711
  GDC-H = any of gene-LATHSAT_LOCUS29500, gene-LATHSAT_LOCUS8645
  Homologues of GDC-P = any of gene-LATHSAT_LOCUS25213, gene-LATHSAT_LOCUS3855, gene-LATHSAT_LOCUS22651
Leads to: step 7

Step 9. glycerate+ATP -> 3-phosphoglycerate+ADP
Reaction: glycerate + ATP → ADP + 3PG
Location: chloroplast

Members (30): gene-LATHSAT_LOCUS1055, gene-LATHSAT_LOCUS10875, gene-LATHSAT_LOCUS1191, gene-LATHSAT_LOCUS12449, gene-LATHSAT_LOCUS14940, gene-LATHSAT_LOCUS14941, gene-LATHSAT_LOCUS17212, gene-LATHSAT_LOCUS17461, gene-LATHSAT_LOCUS17504, gene-LATHSAT_LOCUS17711, gene-LATHSAT_LOCUS18581, gene-LATHSAT_LOCUS18696, gene-LATHSAT_LOCUS22651, gene-LATHSAT_LOCUS2433, gene-LATHSAT_LOCUS2435, gene-LATHSAT_LOCUS2436, gene-LATHSAT_LOCUS25213, gene-LATHSAT_LOCUS26545, gene-LATHSAT_LOCUS26658, gene-LATHSAT_LOCUS2872, gene-LATHSAT_LOCUS29500, gene-LATHSAT_LOCUS3855, gene-LATHSAT_LOCUS4336, gene-LATHSAT_LOCUS5248, gene-LATHSAT_LOCUS6405, gene-LATHSAT_LOCUS7763, gene-LATHSAT_LOCUS8645, gene-LATHSAT_LOCUS9562, gene-LATHSAT_LOCUS9563, gene-LATHSAT_LOCUS9564

These steps make up the pathway: Photorespiration
Plant Reactome R-LST-1119312; GO: photorespiration (GO:0009853)

Parent pathway: Metabolism and regulation